S-adenosylmethioninamine biosynthesis in Prunus yedoensis var. nudiflora

Class: Amine and polyamine biosynthesis. Proteins placed by automatic annotation (unreviewed entries).

Sub-pathway: S-adenosylmethioninamine from S-adenosyl-L-methionine
Step 1 of 1: adenosylmethionine decarboxylase (EC 4.1.1.50). Genes: Pyn_14356 (A0A314UPG8), Pyn_32601 (A0A314V172), Pyn_27667 (A0A314Y9W3)
  S-adenosyl-L-methionine + H(+) = S-adenosyl 3-(methylsulfanyl)propylamine + CO2 [RHEA:15981]

Not placed at a step:
Other members. Genes: Pyn_32417 (A0A314UA95)
